A KEGG organism pathway
Organism: Fructilactobacillus myrtifloralis (Prokaryotes > Bacteria > Bacilli > Fructilactobacillus)
Genes are placed on KEGG's reference pathway by orthology. The organism may not use every step.
Only part of this genome's gene assignments is listed here.

Reaction sequence 1:
Step 1: Glycerone phosphate <=> D-Glyceraldehyde 3-phosphate. D-Glyceraldehyde 3-phosphate <=> Glycerone phosphate (R01015, EC 5.3.1.1). Catalysed by triosephosphate isomerase (TIM): tpiA (M3M35_06685), tpiA (M3M35_07050).
Step 2: D-Glyceraldehyde 3-phosphate <=> 3-Phospho-D-glyceroyl phosphate. D-Glyceraldehyde 3-phosphate + Orthophosphate + NAD+ <=> 3-Phospho-D-glyceroyl phosphate + NADH + H+ (R01061, EC 1.2.1.12). Catalysed by glyceraldehyde 3-phosphate dehydrogenase (phosphorylating): gap (M3M35_06675).
Step 3: 3-Phospho-D-glyceroyl phosphate <=> 3-Phospho-D-glycerate. ATP + 3-Phospho-D-glycerate <=> ADP + 3-Phospho-D-glyceroyl phosphate (R01512, EC 2.7.2.3). Catalysed by phosphoglycerate kinase: M3M35_06680.
Step 4: 3-Phospho-D-glycerate <=> 2-Phospho-D-glycerate. 2-Phospho-D-glycerate <=> 3-Phospho-D-glycerate (R01518, EC 5.4.2.11). Catalysed by 2,3-bisphosphoglycerate-dependent phosphoglycerate mutase: M3M35_05955, M3M35_06310.
Step 5: 2-Phospho-D-glycerate <=> Phosphoenolpyruvate. 2-Phospho-D-glycerate <=> Phosphoenolpyruvate + H2O (R00658, EC 4.2.1.11). Catalysed by enolase 1/2/3: eno (M3M35_06690).
Step 6: Phosphoenolpyruvate => Pyruvate. ATP + Pyruvate <=> ADP + Phosphoenolpyruvate (R00200, EC 2.7.1.40). Catalysed by pyruvate kinase: pyk (M3M35_01590).

Reaction sequence 2 (genes listed for only part of it):
Step 1: alpha-D-Glucose => alpha-D-Glucose 6-phosphate. ATP + alpha-D-Glucose <=> ADP + alpha-D-Glucose 6-phosphate (R01786, EC 2.7.1.2). Catalysed by glucokinase: M3M35_00995.
Step 2: alpha-D-Glucose 6-phosphate <=> D-Fructose 6-phosphate (R13199, EC 5.3.1.9). Catalysed by glucose-6-phosphate isomerase: M3M35_00025.
Step 3: D-Fructose 6-phosphate => D-Fructose 1,6-bisphosphate. Reaction R00756 or R05805.
Step 4: D-Fructose 1,6-bisphosphate <=> Glycerone phosphate + D-Glyceraldehyde 3-phosphate. Reaction R01068.
Step 5: Glycerone phosphate <=> D-Glyceraldehyde 3-phosphate. Reaction R01015 (tpiA), as in step 1 of reaction sequence 1.
Step 6: D-Glyceraldehyde 3-phosphate <=> 3-Phospho-D-glyceroyl phosphate. Reaction R01061 (gap), as in step 2 of reaction sequence 1.
Step 7: 3-Phospho-D-glyceroyl phosphate <=> 3-Phospho-D-glycerate. Reaction R01512 (M3M35_06680), as in step 3 of reaction sequence 1.
Step 8: 3-Phospho-D-glycerate <=> 2-Phospho-D-glycerate. Reaction R01518 (M3M35_05955, M3M35_06310), as in step 4 of reaction sequence 1.
Step 9: 2-Phospho-D-glycerate <=> Phosphoenolpyruvate. Reaction R00658 (eno), as in step 5 of reaction sequence 1.
Step 10: Phosphoenolpyruvate => Pyruvate. Reaction R00200 (pyk), as in step 6 of reaction sequence 1.

Further reactions:
  beta-D-Glucose => beta-D-Glucose 6-phosphate. ATP + beta-D-Glucose <=> ADP + beta-D-Glucose 6-phosphate (R01600, EC 2.7.1.2). Catalysed by glucokinase: M3M35_00995.
  alpha-D-Glucose 6-phosphate <=> beta-D-Glucose 6-phosphate (R02739, EC 5.3.1.9). Catalysed by glucose-6-phosphate isomerase: M3M35_00025.
  alpha-D-Glucose 6-phosphate <=> beta-D-Fructose 6-phosphate (R02740, EC 5.3.1.9). Catalysed by glucose-6-phosphate isomerase: M3M35_00025.
  (S)-Lactate <=> Pyruvate. (S)-Lactate + NAD+ <=> Pyruvate + NADH + H+ (R00703, EC 1.1.1.27). Catalysed by L-lactate dehydrogenase: M3M35_03210.
  Ethanol <=> Acetaldehyde. Ethanol + NAD+ <=> Acetaldehyde + NADH + H+ (R00754, EC 1.1.1.1). Catalysed by acetaldehyde dehydrogenase / alcohol dehydrogenase: adhE (M3M35_05700); alcohol dehydrogenase, propanol-preferring: adhP (M3M35_05695).
  D-Glucose 1-phosphate <=> alpha-D-Glucose 6-phosphate (R00959, EC 5.4.2.2). Catalysed by phosphoglucomutase: M3M35_05440.

This pathway is Glycolysis / Gluconeogenesis - Fructilactobacillus myrtifloralis.
KEGG pathway fmt00010
Class: Metabolism > Carbohydrate metabolism

Glycolysis is the process of converting glucose into pyruvate and generating small amounts of ATP (energy) and NADH (reducing power). It is a central pathway that produces important precursor metabolites: six-carbon compounds of glucose-6P and fructose-6P and three-carbon compounds of glycerone-P, glyceraldehyde-3P, glycerate-3P, phosphoenolpyruvate, and pyruvate. Acetyl-CoA, another important precursor metabolite, is produced by oxidative decarboxylation of pyruvate. When the enzyme genes of this pathway are examined in completely sequenced genomes, the reaction steps of three-carbon compounds from glycerone-P to pyruvate form a conserved core module, which is found in almost all organisms and which sometimes contains operon structures in bacterial genomes. Gluconeogenesis is a synthesis pathway of glucose from noncarbohydrate precursors. It is essentially a reversal of glycolysis with minor variations of alternative paths.

Modules complete in this genome:
  Glycolysis, core module involving three-carbon compounds (M00002)
